Organism: Eragrostis tef
Source: PlantRegMap
Method: promoter scan with the factor's binding motif, no further support

Genes with the motif in their promoter (469):
augustus_masked-scaffold1005-abinit-gene-0.2 augustus_masked-scaffold1064-abinit-gene-1.8 augustus_masked-scaffold11652-abinit-gene-0.0 augustus_masked-scaffold1456-abinit-gene-1.6 augustus_masked-scaffold14689-abinit-gene-0.3 augustus_masked-scaffold17804-abinit-gene-0.1 augustus_masked-scaffold21434-abinit-gene-0.0 augustus_masked-scaffold2165-abinit-gene-0.6 augustus_masked-scaffold21999-abinit-gene-0.0 augustus_masked-scaffold2244-abinit-gene-0.7 augustus_masked-scaffold2267-abinit-gene-0.2 augustus_masked-scaffold2290-abinit-gene-1.3 augustus_masked-scaffold2567-abinit-gene-0.1 augustus_masked-scaffold2715-abinit-gene-0.3 augustus_masked-scaffold2715-abinit-gene-0.6 augustus_masked-scaffold3058-abinit-gene-0.2 augustus_masked-scaffold3171-abinit-gene-0.5 augustus_masked-scaffold3420-abinit-gene-0.11 augustus_masked-scaffold3463-abinit-gene-0.7 augustus_masked-scaffold3701-abinit-gene-0.6 augustus_masked-scaffold3701-abinit-gene-0.9 augustus_masked-scaffold3706-abinit-gene-0.5 augustus_masked-scaffold3961-abinit-gene-0.2 augustus_masked-scaffold430-abinit-gene-0.4 augustus_masked-scaffold430-abinit-gene-0.5
augustus_masked-scaffold46-abinit-gene-0.11 augustus_masked-scaffold462-abinit-gene-3.4 augustus_masked-scaffold4656-abinit-gene-0.3 augustus_masked-scaffold4658-abinit-gene-0.0 augustus_masked-scaffold5159-abinit-gene-0.3 augustus_masked-scaffold6243-abinit-gene-0.7 augustus_masked-scaffold665-abinit-gene-0.6 augustus_masked-scaffold7027-abinit-gene-0.8 augustus_masked-scaffold7562-abinit-gene-0.4 augustus_masked-scaffold7933-abinit-gene-0.1 augustus_masked-scaffold8800-abinit-gene-0.2 augustus_masked-scaffold8945-abinit-gene-0.0 augustus_masked-scaffold9300-abinit-gene-0.2 augustus_masked-scaffold9300-abinit-gene-0.3 augustus_masked-scaffold9320-abinit-gene-0.2 maker-scaffold100-snap-gene-1.57 maker-scaffold10002-snap-gene-0.51 maker-scaffold10220-augustus-gene-0.22 maker-scaffold1028-augustus-gene-2.36 maker-scaffold10284-snap-gene-0.59 maker-scaffold1034-snap-gene-1.28 maker-scaffold10432-snap-gene-0.22 maker-scaffold10440-augustus-gene-0.8 maker-scaffold10471-snap-gene-0.27 maker-scaffold105-augustus-gene-3.41
maker-scaffold1052-augustus-gene-1.41 maker-scaffold1052-augustus-gene-1.50 maker-scaffold1057-snap-gene-2.48 maker-scaffold10575-augustus-gene-0.6 maker-scaffold10598-augustus-gene-0.33 maker-scaffold10617-snap-gene-0.35 maker-scaffold1064-augustus-gene-0.34 maker-scaffold10651-snap-gene-0.14 maker-scaffold1068-snap-gene-1.37 maker-scaffold10768-snap-gene-0.18 maker-scaffold10799-snap-gene-0.15 maker-scaffold1093-augustus-gene-0.36 maker-scaffold1093-snap-gene-0.50 maker-scaffold11553-snap-gene-0.8 maker-scaffold116-snap-gene-1.29 maker-scaffold11676-snap-gene-0.30 maker-scaffold11803-augustus-gene-0.17 maker-scaffold11836-snap-gene-0.53 maker-scaffold12706-augustus-gene-0.44 maker-scaffold1272-augustus-gene-1.39 maker-scaffold1279-snap-gene-0.24 maker-scaffold12892-snap-gene-0.42 maker-scaffold1293-snap-gene-0.45 maker-scaffold1297-augustus-gene-0.43 maker-scaffold12999-augustus-gene-0.21
maker-scaffold1300-augustus-gene-2.42 maker-scaffold1314-snap-gene-1.37 maker-scaffold1322-snap-gene-0.46 maker-scaffold13385-snap-gene-0.14 maker-scaffold1361-snap-gene-0.39 maker-scaffold1374-snap-gene-0.18 maker-scaffold1375-snap-gene-0.18 maker-scaffold1407-snap-gene-1.41 maker-scaffold1418-snap-gene-0.44 maker-scaffold1418-snap-gene-0.48 maker-scaffold14321-augustus-gene-0.2 maker-scaffold1433-snap-gene-1.66 maker-scaffold1433-snap-gene-2.43 maker-scaffold1456-augustus-gene-2.32 maker-scaffold14863-snap-gene-0.30 maker-scaffold1490-augustus-gene-3.33 maker-scaffold14931-snap-gene-0.24 maker-scaffold15-snap-gene-0.47 maker-scaffold1510-augustus-gene-1.35 maker-scaffold15428-snap-gene-0.12 maker-scaffold1547-snap-gene-0.10 maker-scaffold15919-snap-gene-0.18 maker-scaffold1604-augustus-gene-2.19 maker-scaffold1605-snap-gene-1.53 maker-scaffold1621-snap-gene-1.42
maker-scaffold1622-augustus-gene-0.33 maker-scaffold16330-snap-gene-0.1 maker-scaffold1636-augustus-gene-0.31 maker-scaffold1636-augustus-gene-2.33 maker-scaffold1668-snap-gene-0.44 maker-scaffold1668-snap-gene-0.52 maker-scaffold1673-snap-gene-0.56 maker-scaffold170-augustus-gene-1.27 maker-scaffold1728-augustus-gene-0.39 maker-scaffold17415-augustus-gene-0.20 maker-scaffold1756-augustus-gene-0.44 maker-scaffold1757-augustus-gene-2.55 maker-scaffold176-augustus-gene-0.34 maker-scaffold1767-augustus-gene-1.30 maker-scaffold1770-snap-gene-1.45 maker-scaffold1794-augustus-gene-0.30 maker-scaffold1798-snap-gene-0.54 maker-scaffold1813-augustus-gene-0.33 maker-scaffold1824-snap-gene-0.53 maker-scaffold1825-snap-gene-0.30 maker-scaffold183-snap-gene-0.44 maker-scaffold18839-augustus-gene-0.10 maker-scaffold18841-augustus-gene-0.4 maker-scaffold1894-augustus-gene-0.37 maker-scaffold1896-augustus-gene-0.29
maker-scaffold1919-snap-gene-1.24 maker-scaffold1934-snap-gene-0.56 maker-scaffold1963-augustus-gene-0.14 maker-scaffold1976-augustus-gene-3.24 maker-scaffold1993-augustus-gene-0.32 maker-scaffold1994-augustus-gene-1.38 maker-scaffold2003-augustus-gene-1.43 maker-scaffold2006-augustus-gene-0.21 maker-scaffold202-snap-gene-2.41 maker-scaffold20295-snap-gene-0.14 maker-scaffold2046-augustus-gene-1.48 maker-scaffold2067-augustus-gene-0.30 maker-scaffold2085-augustus-gene-1.36 maker-scaffold2085-snap-gene-1.44 maker-scaffold209-snap-gene-0.40 maker-scaffold2093-augustus-gene-0.24 maker-scaffold2094-augustus-gene-0.11 maker-scaffold2098-snap-gene-0.29 maker-scaffold2099-augustus-gene-0.22 maker-scaffold21-augustus-gene-2.32 maker-scaffold2112-augustus-gene-0.33 maker-scaffold213-augustus-gene-0.21 maker-scaffold2130-augustus-gene-2.26 maker-scaffold2164-snap-gene-0.21 maker-scaffold2205-augustus-gene-2.10
maker-scaffold2205-snap-gene-0.44 maker-scaffold2208-snap-gene-0.5 maker-scaffold2242-augustus-gene-0.27 maker-scaffold2244-augustus-gene-0.48 maker-scaffold2244-snap-gene-0.54 maker-scaffold226-snap-gene-0.41 maker-scaffold2278-snap-gene-0.32 maker-scaffold2312-snap-gene-1.57 maker-scaffold2349-snap-gene-0.27 maker-scaffold2352-snap-gene-0.31 maker-scaffold2360-snap-gene-0.53 maker-scaffold2368-augustus-gene-0.29 maker-scaffold2380-snap-gene-2.42 maker-scaffold2397-snap-gene-0.33 maker-scaffold2428-snap-gene-0.49 maker-scaffold2440-snap-gene-0.7 maker-scaffold2443-augustus-gene-1.33 maker-scaffold2462-augustus-gene-0.28 maker-scaffold2477-snap-gene-0.29 maker-scaffold2511-snap-gene-0.26 maker-scaffold2525-snap-gene-0.41 maker-scaffold2536-augustus-gene-0.41 maker-scaffold2578-augustus-gene-0.31 maker-scaffold2637-augustus-gene-0.12 maker-scaffold2638-snap-gene-2.32
maker-scaffold2676-augustus-gene-0.51 maker-scaffold2676-snap-gene-1.25 maker-scaffold2688-snap-gene-0.54 maker-scaffold269-augustus-gene-1.31 maker-scaffold2694-augustus-gene-0.27 maker-scaffold2703-augustus-gene-0.29 maker-scaffold2706-augustus-gene-0.32 maker-scaffold2713-snap-gene-0.27 maker-scaffold2724-augustus-gene-0.41 maker-scaffold2755-augustus-gene-0.18 maker-scaffold2776-augustus-gene-0.31 maker-scaffold2788-snap-gene-1.49 maker-scaffold2814-snap-gene-1.36 maker-scaffold2868-snap-gene-1.62 maker-scaffold2876-snap-gene-1.33 maker-scaffold2894-augustus-gene-1.33 maker-scaffold2908-augustus-gene-0.14 maker-scaffold2913-augustus-gene-5.14 maker-scaffold2923-snap-gene-2.26 maker-scaffold2940-snap-gene-1.17 maker-scaffold301-snap-gene-0.29 maker-scaffold305-augustus-gene-0.24 maker-scaffold3058-augustus-gene-0.20 maker-scaffold306-augustus-gene-1.45 maker-scaffold3078-snap-gene-0.22
maker-scaffold3102-augustus-gene-1.30 maker-scaffold3102-augustus-gene-1.34 maker-scaffold3105-augustus-gene-0.10 maker-scaffold3107-augustus-gene-0.28 maker-scaffold3108-augustus-gene-0.28 maker-scaffold3123-augustus-gene-1.31 maker-scaffold3123-snap-gene-1.35 maker-scaffold3134-snap-gene-0.35 maker-scaffold3211-augustus-gene-0.27 maker-scaffold3213-snap-gene-1.55 maker-scaffold3215-augustus-gene-0.31 maker-scaffold3286-snap-gene-0.38 maker-scaffold3344-snap-gene-0.43 maker-scaffold3350-augustus-gene-0.32 maker-scaffold3392-augustus-gene-0.54 maker-scaffold3400-augustus-gene-1.32 maker-scaffold3405-snap-gene-1.40 maker-scaffold3413-snap-gene-0.50 maker-scaffold3419-augustus-gene-1.22 maker-scaffold3420-snap-gene-0.44 maker-scaffold3435-snap-gene-1.43 maker-scaffold3455-snap-gene-0.34 maker-scaffold3488-snap-gene-0.39 maker-scaffold3506-snap-gene-0.39 maker-scaffold3548-snap-gene-3.58
maker-scaffold3601-snap-gene-0.35 maker-scaffold362-snap-gene-1.60 maker-scaffold3626-snap-gene-0.50 maker-scaffold3662-snap-gene-0.14 maker-scaffold3670-snap-gene-0.25 maker-scaffold3695-snap-gene-0.27 maker-scaffold3701-snap-gene-0.50 maker-scaffold371-augustus-gene-1.44 maker-scaffold3761-augustus-gene-0.38 maker-scaffold3784-snap-gene-0.46 maker-scaffold38-augustus-gene-0.25 maker-scaffold380-augustus-gene-2.51 maker-scaffold3851-snap-gene-1.56 maker-scaffold3854-snap-gene-0.41 maker-scaffold3859-augustus-gene-0.18 maker-scaffold3859-augustus-gene-0.20 maker-scaffold390-snap-gene-1.34 maker-scaffold4056-snap-gene-0.19 maker-scaffold4093-snap-gene-0.19 maker-scaffold4103-augustus-gene-2.38 maker-scaffold4145-snap-gene-1.21 maker-scaffold4156-augustus-gene-0.42 maker-scaffold4159-augustus-gene-1.21 maker-scaffold4186-snap-gene-0.37 maker-scaffold4194-snap-gene-2.38
maker-scaffold4216-augustus-gene-1.36 maker-scaffold4235-snap-gene-0.41 maker-scaffold4253-augustus-gene-0.36 maker-scaffold4297-snap-gene-0.36 maker-scaffold4304-snap-gene-0.23 maker-scaffold434-augustus-gene-0.29 maker-scaffold4342-augustus-gene-1.26 maker-scaffold4343-augustus-gene-0.12 maker-scaffold4343-augustus-gene-0.13 maker-scaffold4359-snap-gene-1.41 maker-scaffold4367-augustus-gene-0.16 maker-scaffold438-augustus-gene-1.17 maker-scaffold4398-augustus-gene-0.16 maker-scaffold4407-augustus-gene-0.18 maker-scaffold4414-augustus-gene-0.39 maker-scaffold4431-snap-gene-2.31 maker-scaffold45-augustus-gene-0.20 maker-scaffold45-augustus-gene-0.21 maker-scaffold4500-augustus-gene-0.34 maker-scaffold458-snap-gene-1.47 maker-scaffold4595-snap-gene-1.35 maker-scaffold4608-snap-gene-1.48 maker-scaffold4621-augustus-gene-0.34 maker-scaffold4662-snap-gene-1.39 maker-scaffold4663-snap-gene-1.17
maker-scaffold473-snap-gene-1.31 maker-scaffold474-augustus-gene-0.36 maker-scaffold4759-augustus-gene-0.7 maker-scaffold4795-augustus-gene-1.33 maker-scaffold4798-snap-gene-1.36 maker-scaffold48-augustus-gene-2.38 maker-scaffold4832-snap-gene-0.23 maker-scaffold4846-snap-gene-0.17 maker-scaffold4866-snap-gene-0.30 maker-scaffold4897-snap-gene-0.30 maker-scaffold4924-augustus-gene-2.13 maker-scaffold494-snap-gene-0.26 maker-scaffold4970-augustus-gene-0.32 maker-scaffold499-augustus-gene-0.23 maker-scaffold4998-snap-gene-0.27 maker-scaffold5002-augustus-gene-0.42 maker-scaffold5029-snap-gene-0.26 maker-scaffold5029-snap-gene-0.30 maker-scaffold5056-snap-gene-0.21 maker-scaffold51-augustus-gene-3.46 maker-scaffold52-augustus-gene-0.29 maker-scaffold520-augustus-gene-2.42 maker-scaffold5202-snap-gene-0.57 maker-scaffold5243-augustus-gene-1.11 maker-scaffold5260-snap-gene-0.15
maker-scaffold5272-snap-gene-0.29 maker-scaffold5311-snap-gene-2.34 maker-scaffold532-augustus-gene-0.18 maker-scaffold5326-augustus-gene-0.16 maker-scaffold5329-augustus-gene-0.40 maker-scaffold5344-snap-gene-0.14 maker-scaffold535-augustus-gene-1.20 maker-scaffold5369-snap-gene-0.39 maker-scaffold5391-augustus-gene-0.14 maker-scaffold5410-snap-gene-0.24 maker-scaffold5427-snap-gene-0.10 maker-scaffold5463-augustus-gene-0.20 maker-scaffold5482-augustus-gene-0.36 maker-scaffold5503-augustus-gene-0.13 maker-scaffold5550-snap-gene-1.45 maker-scaffold561-snap-gene-1.58 maker-scaffold5625-augustus-gene-0.31 maker-scaffold565-snap-gene-0.34 maker-scaffold5667-snap-gene-0.37 maker-scaffold568-augustus-gene-0.39 maker-scaffold5700-augustus-gene-0.18 maker-scaffold5804-augustus-gene-1.37 maker-scaffold5854-augustus-gene-0.38 maker-scaffold5855-snap-gene-0.29 maker-scaffold5884-augustus-gene-0.28
maker-scaffold5898-augustus-gene-0.31 maker-scaffold590-snap-gene-0.41 maker-scaffold5907-snap-gene-0.27 maker-scaffold5913-augustus-gene-0.33 maker-scaffold5913-augustus-gene-2.35 maker-scaffold6020-augustus-gene-1.28 maker-scaffold6033-snap-gene-1.27 maker-scaffold6042-snap-gene-1.54 maker-scaffold6052-augustus-gene-0.38 maker-scaffold6072-augustus-gene-0.27 maker-scaffold610-augustus-gene-1.41 maker-scaffold6158-augustus-gene-0.41 maker-scaffold616-augustus-gene-3.30 maker-scaffold6229-snap-gene-0.68 maker-scaffold6245-snap-gene-1.30 maker-scaffold625-snap-gene-0.13 maker-scaffold630-snap-gene-2.46 maker-scaffold6409-snap-gene-0.37 maker-scaffold647-snap-gene-1.32 maker-scaffold6517-snap-gene-0.37 maker-scaffold653-augustus-gene-0.30 maker-scaffold6549-augustus-gene-0.39 maker-scaffold6551-snap-gene-0.43 maker-scaffold6556-augustus-gene-0.26 maker-scaffold6624-augustus-gene-0.18
maker-scaffold664-snap-gene-2.33 maker-scaffold6735-snap-gene-0.20 maker-scaffold6777-augustus-gene-0.40 maker-scaffold6813-augustus-gene-0.10 maker-scaffold682-snap-gene-0.52 maker-scaffold6824-snap-gene-0.38 maker-scaffold6857-augustus-gene-0.28 maker-scaffold6884-augustus-gene-0.36 maker-scaffold6973-augustus-gene-0.23 maker-scaffold698-augustus-gene-1.12 maker-scaffold698-snap-gene-0.58 maker-scaffold6988-augustus-gene-0.35 maker-scaffold7009-augustus-gene-1.37 maker-scaffold7065-augustus-gene-0.11 maker-scaffold7129-snap-gene-0.10 maker-scaffold7162-snap-gene-0.24 maker-scaffold7192-augustus-gene-0.36 maker-scaffold7371-augustus-gene-0.6 maker-scaffold738-augustus-gene-1.43 maker-scaffold740-augustus-gene-0.37 maker-scaffold741-snap-gene-0.28 maker-scaffold741-snap-gene-0.30 maker-scaffold7455-snap-gene-0.18 maker-scaffold747-snap-gene-0.39 maker-scaffold7471-snap-gene-0.18
maker-scaffold7611-augustus-gene-0.19 maker-scaffold762-augustus-gene-1.35 maker-scaffold7646-snap-gene-0.22 maker-scaffold765-snap-gene-1.13 maker-scaffold7667-snap-gene-0.14 maker-scaffold767-augustus-gene-0.25 maker-scaffold781-augustus-gene-0.28 maker-scaffold781-augustus-gene-0.29 maker-scaffold781-augustus-gene-3.34 maker-scaffold7874-augustus-gene-1.27 maker-scaffold7883-augustus-gene-0.17 maker-scaffold7888-snap-gene-0.14 maker-scaffold7924-snap-gene-0.43 maker-scaffold8012-snap-gene-1.48 maker-scaffold8018-snap-gene-0.36 maker-scaffold8096-augustus-gene-0.37 maker-scaffold8228-augustus-gene-0.33 maker-scaffold8250-augustus-gene-0.17 maker-scaffold8358-snap-gene-0.23 maker-scaffold8418-augustus-gene-0.19 maker-scaffold8431-snap-gene-0.24 maker-scaffold8436-augustus-gene-0.20 maker-scaffold8490-augustus-gene-0.16 maker-scaffold8520-snap-gene-0.30 maker-scaffold8520-snap-gene-1.16
maker-scaffold8724-snap-gene-0.18 maker-scaffold8839-snap-gene-0.31 maker-scaffold884-snap-gene-0.46 maker-scaffold8860-snap-gene-0.34 maker-scaffold8957-snap-gene-0.14 maker-scaffold90-snap-gene-0.56 maker-scaffold914-augustus-gene-0.39 maker-scaffold9162-augustus-gene-0.51 maker-scaffold925-augustus-gene-0.30 maker-scaffold9268-augustus-gene-0.35 maker-scaffold9319-augustus-gene-1.17 maker-scaffold937-snap-gene-0.51 maker-scaffold9560-augustus-gene-0.30 maker-scaffold958-augustus-gene-0.42 maker-scaffold9647-snap-gene-0.25 maker-scaffold9682-snap-gene-1.17 maker-scaffold9720-augustus-gene-0.10 maker-scaffold973-augustus-gene-3.37 maker-scaffold977-augustus-gene-0.31 maker-scaffold9927-augustus-gene-0.21 maker-scaffold9950-augustus-gene-0.7 maker-scaffold9972-snap-gene-0.54 maker-scaffold9975-augustus-gene-0.48 snap_masked-scaffold1052-abinit-gene-1.23 snap_masked-scaffold1064-abinit-gene-1.30
snap_masked-scaffold1104-abinit-gene-1.18 snap_masked-scaffold118-abinit-gene-1.33 snap_masked-scaffold12170-abinit-gene-0.11 snap_masked-scaffold12948-abinit-gene-0.6 snap_masked-scaffold1494-abinit-gene-0.15 snap_masked-scaffold16929-abinit-gene-0.10 snap_masked-scaffold173-abinit-gene-0.16 snap_masked-scaffold17917-abinit-gene-0.4 snap_masked-scaffold1813-abinit-gene-0.12 snap_masked-scaffold2086-abinit-gene-0.11 snap_masked-scaffold21-abinit-gene-2.15 snap_masked-scaffold2326-abinit-gene-1.40 snap_masked-scaffold2443-abinit-gene-3.29 snap_masked-scaffold2615-abinit-gene-2.19 snap_masked-scaffold2616-abinit-gene-1.9 snap_masked-scaffold2616-abinit-gene-2.25 snap_masked-scaffold2628-abinit-gene-0.25 snap_masked-scaffold2845-abinit-gene-0.27 snap_masked-scaffold3095-abinit-gene-1.10 snap_masked-scaffold3223-abinit-gene-2.32 snap_masked-scaffold3392-abinit-gene-0.27 snap_masked-scaffold3626-abinit-gene-0.31 snap_masked-scaffold3682-abinit-gene-1.16 snap_masked-scaffold3711-abinit-gene-0.17 snap_masked-scaffold383-abinit-gene-2.22
snap_masked-scaffold3965-abinit-gene-1.26 snap_masked-scaffold4655-abinit-gene-1.21 snap_masked-scaffold489-abinit-gene-1.46 snap_masked-scaffold4978-abinit-gene-1.14 snap_masked-scaffold500-abinit-gene-0.22 snap_masked-scaffold5060-abinit-gene-0.26 snap_masked-scaffold5176-abinit-gene-0.5 snap_masked-scaffold5331-abinit-gene-1.16 snap_masked-scaffold5389-abinit-gene-0.13 snap_masked-scaffold547-abinit-gene-1.13 snap_masked-scaffold5601-abinit-gene-2.13 snap_masked-scaffold5714-abinit-gene-1.21 snap_masked-scaffold5973-abinit-gene-1.11 snap_masked-scaffold6241-abinit-gene-0.21 snap_masked-scaffold770-abinit-gene-0.20 snap_masked-scaffold7868-abinit-gene-0.11 snap_masked-scaffold8285-abinit-gene-0.20 snap_masked-scaffold919-abinit-gene-0.17 snap_masked-scaffold9223-abinit-gene-0.16

Regulon: maker-scaffold1256-augustus-gene-0.31 targets
